Type IX secretion/gliding motility system in Archangium gephyra DSM 2261

Genome GCF_001027285.1 (Myxococcota); 1 of 17 orthologous groups present.

- PorT, Type IX secretion system outer membrane porin PorT/SprT, contains beta-barrel domain (COG6069): AA314_RS19400 (WP_047856679.1, 533 aa)
Not found in this genome: PorK (COG6063), PorL (COG6064), PorM (COG6065), PorN (COG6066), PorP (COG6067), PorQ (COG6068), PorU (COG6070), PorV (COG6071), PorW (COG6072), Plug (COG6074), PorX (COG6076), SprA (COG6073), SprB (COG6075), CTD-A (COG6083), CTD-B (COG6085), CTD-C (COG6086)
